A KEGG organism pathway
Organism: Eubacterium limosum (Prokaryotes > Bacteria > Clostridia > Eubacterium)
The steps and any description are KEGG's general ones. This genome's genes are matched to them by orthology.

Interactions and regulation (reference wiring, genes placed by orthology):
Key: -> activation, -| inhibition, => induced expression, =| repressed expression, --- binding, -+- dissociation, ..> indirect effect, -/- lost interaction, ... state change.
Oxygen -> B2M23_12400 [ciaH]
B2M23_09800 [luxS] is linked to R-THMF (relation type not given)
B2M23_19555 [nisK] -> B2M23_19560 [nisR] (phosphorylation)
B2M23_19560 [nisR] => B2M23_19555 [nisK]; B2M23_19560 [nisR]; B2M23_19575 [nisF]; B2M23_19570 [nisE]; B2M23_19565 [nisG]

Genes:
B2M23_09800: S-ribosylhomocysteine lyase [K07173; EC 4.4.1.21]
B2M23_15445: anthranilate synthase component I [K01657; EC 4.1.3.27]
B2M23_15450: glutamine amidotransferase [K01658; EC 4.1.3.27]
B2M23_14990: DNA-binding response regulator [K07667]
B2M23_12555: glutamate decarboxylase [K01580; EC 4.1.1.15]
B2M23_09935: glutamate:gamma-aminobutyrate antiporter [K20265]
B2M23_12995: autoinducer 2 aldolase [K08321; EC 2.3.1.245]
B2M23_08740: amino acid-binding protein [K01999]
B2M23_08745: branched-chain amino acid ABC transporter permease [K01997]
B2M23_08750: branched-chain amino acid ABC transporter permease [K01998]
B2M23_08755: ABC transporter ATP-binding protein [K01995]
B2M23_08760: ABC transporter ATP-binding protein [K01996]
B2M23_07800: hypothetical protein [K20276]
B2M23_18185: bifunctional diaminohydroxyphosphoribosylaminopyrimidine deaminase/5-amino-6-(5-phosphoribosylamino)uracil reductase [K11752; EC 3.5.4.26, 1.1.1.193]
B2M23_08585: hypothetical protein [K07800]
B2M23_02185: hypothetical protein [K07813]
B2M23_08620: hypothetical protein [K07813]
B2M23_12400: two-component sensor histidine kinase [K14982; EC 2.7.13.3]
B2M23_01770: hypothetical protein [K02035]
B2M23_02220: diguanylate phosphodiesterase [K02035]
B2M23_02600: peptide ABC transporter substrate-binding protein [K02035]
B2M23_13675: hypothetical protein [K02035]
B2M23_01790: peptide ABC transporter permease [K02033]
B2M23_02230: nickel ABC transporter permease subunit NikB [K02033]
B2M23_02610: peptide ABC transporter permease [K02033]
B2M23_13680: glutathione ABC transporter permease GsiC [K02033]
B2M23_01785: peptide ABC transporter permease [K02034]
nikC (B2M23_02225): nickel ABC transporter permease subunit NikC [K02034]
B2M23_02605: peptide ABC transporter permease [K02034]
B2M23_13685: peptide ABC transporter permease [K02034]
B2M23_01780: ABC transporter ATP-binding protein [K02031]
B2M23_02215: ABC transporter ATP-binding protein [K02031]
B2M23_02595: ABC transporter ATP-binding protein [K02031]
B2M23_13690: ABC transporter ATP-binding protein [K02031]
B2M23_02210: ABC transporter ATP-binding protein [K02032]
B2M23_02590: ABC transporter ATP-binding protein [K02032]
B2M23_13695: ABC transporter ATP-binding protein [K02032]
B2M23_03165: hypothetical protein [K03217]
B2M23_09615: ATP-binding protein [K07680; EC 2.7.13.3]
B2M23_08475: preprotein translocase subunit SecE [K03073]
B2M23_00525: preprotein translocase subunit SecG [K03075]
B2M23_06450: preprotein translocase subunit SecY [K03076]
B2M23_08190: preprotein translocase subunit YajC [K03210]
B2M23_07115: preprotein translocase subunit SecA [K03070; EC 7.4.2.8]
B2M23_08215: preprotein translocase subunit SecA [K03070; EC 7.4.2.8]
B2M23_14460: signal recognition particle-docking protein FtsY [K03110]
B2M23_14470: signal recognition particle protein [K03106; EC 3.6.5.4]
B2M23_19555: two-component sensor histidine kinase [K20487; EC 2.7.13.3]
B2M23_19560: DNA-binding response regulator [K20488]
B2M23_19575: lantibiotic ABC transporter ATP-binding protein [K20490]
B2M23_19570: hypothetical protein [K20491]
B2M23_19565: hypothetical protein [K20492]

Compounds on the reference map, across all species:
Oxygen; Orthophosphate; Sulfate; Succinate semialdehyde; 4-Aminobutanoate; L-Noradrenaline; L-Adrenaline; L-Fucose; N-Butyryl-L-homoserine lactone; N-(3-Oxooctanoyl)homoserine lactone; N-Heptanoylhomoserine lactone; N-(3-Hydroxy-7-cis-tetradecenoyl)homoserine lactone; 2-Heptyl-3-hydroxy-quinolone; AI-2; 3',5'-Cyclic diGMP; CAI-1; N-Acyl-L-homoserine lactone; cis-11-Methyl-2-dodecenoic acid; 2-Heptyl-4(1H)-quinolone; N-(4-Coumaroyl)-L-homoserine lactone; (4S)-4-Hydroxy-5-phosphooxypentane-2,3-dione; N-(3-Hydroxybutanoyl)-L-homoserine lactone; N-Hexanoyl-L-homoserine lactone; N-(3-Oxohexanoyl)-L-homoserine lactone; N-Octanoyl-L-homoserine lactone; N-3-Hydroxyoctanoyl-L-homoserine lactone; N-3-Oxo-dodecanoyl-L-homoserine lactone; cis-2-Dodecenoic acid; AIP-1; CSP; CSP; Blp; SHP2; SHP3; cCF10; iCF10; cAD1; iAD1; ComX pheromone; PhrA pentapeptide; PhrC pentapeptide; PhrE pentapeptide; PhrF pentapeptide; PhrG pentapeptide; PhrH pentapeptide; PhrK pentapeptide; NprX peptide; PapR peptide; AIP-2; AIP-3; AIP-4; AgrD peptide; AgrD1 peptide; GBAP; R-THMF

Name of this pathway: Quorum sensing - Eubacterium limosum
KEGG pathway elim02024
Class: Cellular Processes > Cellular community - prokaryotes

Quorum sensing (QS) is a regulatory system that allows bacteria to share information about cell density and adjust gene expression accordingly. All QS bacteria produce and release chemical signal molecules called autoinducers (AIs) that increase in concentration as a function of cell density. The most commonly studied AIs belong to one of the following three categories: acylated homoserine lactones, also referred to as AI-1, used by Gram-negative bacteria; peptide signals, used by Gram-positive bacteria; and AI-2, used by both Gram-negative and Gram-positive bacteria. QS can be divided into at least 4 steps: production of AIs by the bacterial cell; release of AIs, either actively or passively, into the surrounding environment; recognition of AIs by specific receptors; and leading to changes in gene regulation once they exceed a threshold concentration. The processes controlled by QS include virulence, competence, conjugation, antibiotic production, motility, sporulation, and biofilm formation.

Related pathways:
Flagellar assembly
